# Epha1
Organism: Rattus norvegicus

Receptors in cell-cell communication lists:
1. Efna1 (Ephrin-A1): listed by ConnectomeDB2025; inferred from the human pair; PMID 22568954
2. Efna2: listed by ConnectomeDB2025; inferred from the human pair; PMID 22568954
3. Efna3: listed by ConnectomeDB2025; inferred from the human pair; PMID 22568954
4. Efna4: listed by ConnectomeDB2025; inferred from the human pair; PMID 22568954
5. Efna5 (Ephrin-A5): listed by ConnectomeDB2025; inferred from the human pair; PMID 22568954